Organism: Geothermobacter ehrlichii. Proteins placed by automatic annotation (unreviewed entries).

Other members. Genes: EDC39_105188 (A0A5D3WIV8)

Pathway: purine nucleoside salvage (purine metabolism) in Geothermobacter ehrlichii.
